MapMan bin: Coenzyme metabolism > molybdenum cofactor synthesis > molybdenum ion insertion > bifunctional molybdopterin adenylyltransferase and molybdenumtransferase (CNX1)
Species: Arabidopsis thaliana
Database: MapMan bin assignment (Mercator4 X4, Ensembl Plants 39)
Identifier: 7.1.3.1
Parent bin: Coenzyme metabolism > molybdenum cofactor synthesis > molybdenum ion insertion

Genes assigned to this bin (1):
- B73 (molybdopterin biosynthesis CNX1 protein / molybdenum cofactor biosynthesis enzyme CNX1 (CNX1))
